One subsystem of EMBL GEMs Mycobacterium aurum NCTC 10437, a genome-scale metabolic model of Mycobacterium aurum NCTC 10437: 103 reactions and 54 genes.
The model file names no subsystems; reactions are grouped by the subsystem or pathway that their identifiers have in BiGG, VMH, KEGG or MetaCyc, so a group may be only a fragment of its pathway.

1. 3-oxoacyl-[acyl-carrier-protein] reductase (n-C4:0), EC 1.1.1.100
   Acetoacetyl-ACP + H+ + NADPH ⇌ (3R)-3-Hydroxyacyl-[acyl-carrier protein] + NADP+  (cytosol)
   Genes: WP_048631961.1 or WP_048631989.1 or WP_048632568.1 or WP_048633619.1 or WP_048634538.1 or WP_048635188.1

2. 3-hydroxyacyl-[acyl-carrier-protein] dehydratase (n-C4:0), EC 4.2.1.58
   (3R)-3-Hydroxyacyl-[acyl-carrier protein] → But-2-enoyl-[acyl-carrier protein] + H2O  (cytosol)

3. Enoyl-[acyl-carrier-protein] reductase (NADH) (n-C4:0), EC 2.3.1.-
   But-2-enoyl-[acyl-carrier protein] + H+ + NADH → Butyryl-ACP (n-C4:0ACP) + NAD+  (cytosol)
   Genes: WP_048635318.1

4. 3-oxoacyl-[acyl-carrier-protein] synthase (n-C6:0), EC 2.3.1.86
   Butyryl-ACP (n-C4:0ACP) + H+ + Malonyl-[acyl-carrier protein] → 3-Oxohexanoyl-[acyl-carrier protein] + Acyl carrier protein + CO2  (cytosol)
   Genes: WP_048634709.1

5. 3-oxoacyl-[acyl-carrier-protein] reductase (n-C6:0), EC 2.3.1.86
   3-Oxohexanoyl-[acyl-carrier protein] + H+ + NADPH ⇌ (R)-3-Hydroxyhexanoyl-[acyl-carrier protein] + NADP+  (cytosol)
   Genes: WP_048631961.1 or WP_048631989.1 or WP_048632568.1 or WP_048633619.1 or WP_048634538.1 or WP_048635188.1

6. 3-hydroxyacyl-[acyl-carrier-protein] dehydratase (n-C6:0), EC 4.2.1.59
   (R)-3-Hydroxyhexanoyl-[acyl-carrier protein] → H2O + Trans-Hex-2-enoyl-[acyl-carrier protein]  (cytosol)

7. Enoyl-[acyl-carrier-protein] reductase (NADH) (n-C6:0), EC 2.3.1.-
   H+ + NADH + Trans-Hex-2-enoyl-[acyl-carrier protein] → Hexanoyl-ACP (n-C6:0ACP) + NAD+  (cytosol)
   Genes: WP_048635318.1

8. 3-oxoacyl-[acyl-carrier-protein] synthase (n-C8:0), EC 2.3.1.86
   H+ + Hexanoyl-ACP (n-C6:0ACP) + Malonyl-[acyl-carrier protein] → 3-Oxooctanoyl-[acyl-carrier protein] + Acyl carrier protein + CO2  (cytosol)
   Genes: WP_048634709.1

9. 3-oxoacyl-[acyl-carrier-protein] reductase (n-C8:0), EC 2.3.1.86
   3-Oxooctanoyl-[acyl-carrier protein] + H+ + NADPH ⇌ (R)-3-Hydroxyoctanoyl-[acyl-carrier protein] + NADP+  (cytosol)
   Genes: WP_048631961.1 or WP_048631989.1 or WP_048632568.1 or WP_048633619.1 or WP_048634538.1 or WP_048635188.1

10. 3-hydroxyacyl-[acyl-carrier-protein] dehydratase (n-C8:0), EC 4.2.1.59
   (R)-3-Hydroxyoctanoyl-[acyl-carrier protein] → H2O + Trans-Oct-2-enoyl-[acyl-carrier protein]  (cytosol)

11. Enoyl-[acyl-carrier-protein] reductase (NADH) (n-C8:0), EC 2.3.1.-
   H+ + NADH + Trans-Oct-2-enoyl-[acyl-carrier protein] → NAD+ + Octanoyl-ACP (n-C8:0ACP)  (cytosol)
   Genes: WP_048635318.1

12. 3-oxoacyl-[acyl-carrier-protein] synthase (n-C10:0), EC 2.3.1.86
   H+ + Malonyl-[acyl-carrier protein] + Octanoyl-ACP (n-C8:0ACP) → 3-Oxodecanoyl-[acyl-carrier protein] + Acyl carrier protein + CO2  (cytosol)
   Genes: WP_048634709.1

13. 3-oxoacyl-[acyl-carrier-protein] reductase (n-C10:0), EC 2.3.1.86
   3-Oxodecanoyl-[acyl-carrier protein] + H+ + NADPH ⇌ (R)-3-Hydroxydecanoyl-[acyl-carrier protein] + NADP+  (cytosol)
   Genes: WP_048631961.1 or WP_048631989.1 or WP_048632568.1 or WP_048633619.1 or WP_048634538.1 or WP_048635188.1

14. 3-hydroxyacyl-[acyl-carrier-protein] dehydratase (n-C10:0), EC 4.2.1.59
   (R)-3-Hydroxydecanoyl-[acyl-carrier protein] → H2O + Trans-Dec-2-enoyl-[acyl-carrier protein]  (cytosol)

15. Enoyl-[acyl-carrier-protein] reductase (NADH) (n-C10:0), EC 2.3.1.-
   H+ + NADH + Trans-Dec-2-enoyl-[acyl-carrier protein] → Decanoyl-ACP (n-C10:0ACP) + NAD+  (cytosol)
   Genes: WP_048635318.1

16. 3-oxoacyl-[acyl-carrier-protein] synthase (n-C12:0), EC 2.3.1.86
   Decanoyl-ACP (n-C10:0ACP) + H+ + Malonyl-[acyl-carrier protein] → 3-Oxododecanoyl-[acyl-carrier protein] + Acyl carrier protein + CO2  (cytosol)
   Genes: WP_048634709.1

17. 3-oxoacyl-[acyl-carrier-protein] reductase (n-C12:0), EC 2.3.1.86
   3-Oxododecanoyl-[acyl-carrier protein] + H+ + NADPH ⇌ (R)-3-Hydroxydodecanoyl-[acyl-carrier protein] + NADP+  (cytosol)
   Genes: WP_048631961.1 or WP_048631989.1 or WP_048632568.1 or WP_048633619.1 or WP_048634538.1 or WP_048635188.1

18. 3-hydroxyacyl-[acyl-carrier-protein] dehydratase (n-C12:0), EC 4.2.1.59
   (R)-3-Hydroxydodecanoyl-[acyl-carrier protein] → H2O + Trans-Dodec-2-enoyl-[acyl-carrier protein]  (cytosol)

19. Enoyl-[acyl-carrier-protein] reductase (NADH) (n-C12:0), EC 2.3.1.-
   H+ + NADH + Trans-Dodec-2-enoyl-[acyl-carrier protein] → Dodecanoyl-ACP (n-C12:0ACP) + NAD+  (cytosol)
   Genes: WP_048635318.1

20. 3-oxoacyl-[acyl-carrier-protein] synthase (n-C14:0), EC 2.3.1.86
   Dodecanoyl-ACP (n-C12:0ACP) + H+ + Malonyl-[acyl-carrier protein] → 3-Oxotetradecanoyl-[acyl-carrier protein] + Acyl carrier protein + CO2  (cytosol)
   Genes: WP_048634709.1

21. 3-oxoacyl-[acyl-carrier-protein] reductase (n-C14:0), EC 2.3.1.86
   3-Oxotetradecanoyl-[acyl-carrier protein] + H+ + NADPH ⇌ (R)-3-Hydroxytetradecanoyl-[acyl-carrier protein] + NADP+  (cytosol)
   Genes: WP_048631961.1 or WP_048631989.1 or WP_048632568.1 or WP_048633619.1 or WP_048634538.1 or WP_048635188.1

22. 3-hydroxyacyl-[acyl-carrier-protein] dehydratase (n-C14:0), EC 4.2.1.59
   (R)-3-Hydroxytetradecanoyl-[acyl-carrier protein] → H2O + Trans-Tetradec-2-enoyl-[acyl-carrier protein]  (cytosol)

23. Enoyl-[acyl-carrier-protein] reductase (NADH) (n-C14:0), EC 2.3.1.-
   H+ + NADH + Trans-Tetradec-2-enoyl-[acyl-carrier protein] → Myristoyl-ACP (n-C14:0ACP) + NAD+  (cytosol)
   Genes: WP_048635318.1

24. 3-oxoacyl-[acyl-carrier-protein] synthase (n-C16:0), EC 2.3.1.86
   H+ + Malonyl-[acyl-carrier protein] + Myristoyl-ACP (n-C14:0ACP) → 3-Oxohexadecanoyl-[acyl-carrier protein] + Acyl carrier protein + CO2  (cytosol)
   Genes: WP_048634709.1

25. 3-oxoacyl-[acyl-carrier-protein] reductase (n-C16:0), EC 2.3.1.86
   3-Oxohexadecanoyl-[acyl-carrier protein] + H+ + NADPH ⇌ R-3-hydroxypalmitoyl-[acyl-carrier protein] + NADP+  (cytosol)
   Genes: WP_048631961.1 or WP_048631989.1 or WP_048632568.1 or WP_048633619.1 or WP_048634538.1 or WP_048635188.1

26. 3-hydroxyacyl-[acyl-carrier-protein] dehydratase (n-C16:0), EC 4.2.1.59
   R-3-hydroxypalmitoyl-[acyl-carrier protein] → H2O + Trans-Hexadec-2-enoyl-[acyl-carrier protein]  (cytosol)

27. Enoyl-[acyl-carrier-protein] reductase (NADH) (n-C16:0), EC 1.3.1.9
   H+ + NADH + Trans-Hexadec-2-enoyl-[acyl-carrier protein] → NAD+ + Palmitoyl-ACP (n-C16:0ACP)  (cytosol)
   Genes: WP_048635318.1

28. 3-oxoacyl-[acyl-carrier-protein] synthase (n-C18:0), EC 2.3.1.41
   H+ + Malonyl-[acyl-carrier protein] + Palmitoyl-ACP (n-C16:0ACP) → 3-Oxooctadecanoyl-[acyl-carrier protein] + Acyl carrier protein + CO2  (cytosol)
   Genes: WP_048634709.1

29. 3-oxoacyl-[acyl-carrier-protein] reductase (n-C18:0), EC 1.1.1.100
   3-Oxooctadecanoyl-[acyl-carrier protein] + H+ + NADPH ⇌ (R)-3-Hydroxyoctadecanoyl-[acyl-carrier protein] + NADP+  (cytosol)
   Genes: WP_048631961.1 or WP_048631989.1 or WP_048632568.1 or WP_048633619.1 or WP_048634538.1 or WP_048635188.1

30. 3-hydroxyacyl-[acyl-carrier-protein] dehydratase (n-C18:0), EC 4.2.1.61
   (R)-3-Hydroxyoctadecanoyl-[acyl-carrier protein] → H2O + Trans-octadec-2-enoyl-[acyl-carrier protein]  (cytosol)

31. Enoyl-[acyl-carrier-protein] reductase (NADH) (n-C18:0), EC 1.3.1.9
   H+ + NADH + Trans-octadec-2-enoyl-[acyl-carrier protein] → NAD+ + Octadecanoyl-ACP (n-C18:0ACP)  (cytosol)
   Genes: WP_048635318.1

32. Acyl-[acyl-carrier-protein] synthetase (n-C14:0), EC 6.2.1.20
   Acyl carrier protein + ATP + Tetradecanoate (n-C14:0) → AMP + Myristoyl-ACP (n-C14:0ACP) + Diphosphate  (cytosol)
   Genes: WP_048634133.1

33. Acyl-[acyl-carrier-protein] synthetase  (n-C14:1), EC 6.2.1.20
   Acyl carrier protein + ATP + Tetradecenoate (n-C14:1) → AMP + Diphosphate + Cis-tetradec-7-enoyl-[acyl-carrier protein] (n-C14:1)  (cytosol)
   Genes: WP_048634133.1

34. 3-oxoacyl-[acyl-carrier-protein] synthase (n-C16:1), EC 2.3.1.41
   H+ + Malonyl-[acyl-carrier protein] + Cis-tetradec-7-enoyl-[acyl-carrier protein] (n-C14:1) → 3-oxo-cis-palm-9-eoyl-[acyl-carrier protein] + Acyl carrier protein + CO2  (cytosol)
   Genes: WP_048634709.1

35. 3-oxoacyl-[acyl-carrier-protein] reductase (n-C16:1), EC 1.1.1.100
   3-oxo-cis-palm-9-eoyl-[acyl-carrier protein] + H+ + NADPH → (R)-3-hydroxy-cis-palm-9-eoyl-[acyl-carrier protein] + NADP+  (cytosol)
   Genes: WP_048631961.1 or WP_048631989.1 or WP_048632568.1 or WP_048633619.1 or WP_048634538.1 or WP_048635188.1

36. 3-hydroxyacyl-[acyl-carrier-protein] dehydratase (n-C16:1), EC 4.2.1.61
   (R)-3-hydroxy-cis-palm-9-eoyl-[acyl-carrier protein] → H2O + Trans-3-cis-9-palmitoleoyl-[acyl-carrier protein]  (cytosol)

37. Enoyl-[acyl-carrier-protein] reductase (NADH) (n-C16:1), EC 1.3.1.9
   H+ + NADH + Trans-3-cis-9-palmitoleoyl-[acyl-carrier protein] → Cis-hexadec-9-enoyl-[acyl-carrier protein] (n-C16:1) + NAD+  (cytosol)
   Genes: WP_048635318.1

38. 3-oxoacyl-[acyl-carrier-protein] synthase (n-C18:1), EC 2.3.1.179
   H+ + Cis-hexadec-9-enoyl-[acyl-carrier protein] (n-C16:1) + Malonyl-[acyl-carrier protein] → 3-oxo-cis-vacc-11-enoyl-[acyl-carrier protein] + Acyl carrier protein + CO2  (cytosol)
   Genes: WP_048634709.1

39. 3-oxoacyl-[acyl-carrier-protein] reductase (n-C18:1), EC 1.1.1.100
   3-oxo-cis-vacc-11-enoyl-[acyl-carrier protein] + H+ + NADPH → (R)-3-hydroxy-cis-vacc-11-enoyl-[acyl-carrier protein] + NADP+  (cytosol)
   Genes: WP_048631961.1 or WP_048631989.1 or WP_048632568.1 or WP_048633619.1 or WP_048634538.1 or WP_048635188.1

40. 3-hydroxyacyl-[acyl-carrier-protein] dehydratase (n-C18:1), EC 4.2.1.61
   (R)-3-hydroxy-cis-vacc-11-enoyl-[acyl-carrier protein] → H2O + Trans-3-cis-11-vacceoyl-[acyl-carrier protein]  (cytosol)

41. Enoyl-[acyl-carrier-protein] reductase (NADH) (n-C18:1), EC 1.3.1.9
   H+ + NADH + Trans-3-cis-11-vacceoyl-[acyl-carrier protein] → NAD+ + Cis-octadec-11-enoyl-[acyl-carrier protein] (n-C18:1)  (cytosol)
   Genes: WP_048635318.1

42. Acyl-[acyl-carrier-protein] synthetase  (n-C16:0), EC 6.2.1.20
   Acyl carrier protein + ATP + Hexadecanoate (n-C16:0) → AMP + Palmitoyl-ACP (n-C16:0ACP) + Diphosphate  (cytosol)
   Genes: WP_048634133.1

43. Acyl-[acyl-carrier-protein] synthetase  (n-C16:1)
   Acyl carrier protein + ATP + Hexadecenoate (n-C16:1) → AMP + Cis-hexadec-9-enoyl-[acyl-carrier protein] (n-C16:1) + Diphosphate  (cytosol)
   Genes: WP_048634133.1

44. Acyl-[acyl-carrier-protein] synthetase  (n-C18:1)
   Acyl carrier protein + ATP + Octadecenoate (n-C18:1) → AMP + Cis-octadec-11-enoyl-[acyl-carrier protein] (n-C18:1) + Diphosphate  (cytosol)
   Genes: WP_048634133.1

45. Acyl-[acyl-carrier-protein] synthetase  (n-C18:0), EC 6.2.1.20
   Acyl carrier protein + ATP + Octadecanoate (n-C18:0) → AMP + Octadecanoyl-ACP (n-C18:0ACP) + Diphosphate  (cytosol)
   Genes: WP_048634133.1

46. Acyl-[acyl-carrier-protein] synthetase  (n-C12:0), EC 6.2.1.
   Acyl carrier protein + ATP + Dodecanoate (n-C12:0) → AMP + Dodecanoyl-ACP (n-C12:0ACP) + Diphosphate  (cytosol)
   Genes: WP_048634133.1

47. Acyl-[acyl-carrier-protein] synthetase  (n-C10:0), EC 6.2.1.20
   Acyl carrier protein + ATP + Decanoate (n-C10:0) → AMP + Decanoyl-ACP (n-C10:0ACP) + Diphosphate  (cytosol)
   Genes: WP_048634133.1

48. Acyl-[acyl-carrier-protein] synthetase  (n-C8:0), EC 6.2.1.
   Acyl carrier protein + ATP + Octanoate (n-C8:0) → AMP + Octanoyl-ACP (n-C8:0ACP) + Diphosphate  (cytosol)
   Genes: WP_048634133.1

49. D-alanine-D-alanine ligase (reversible), EC 6.3.2.4
   2 D-Alanine + ATP ⇌ ADP + D-Alanyl-D-alanine + H+ + Phosphate  (cytosol)
   Genes: WP_048630604.1 or WP_048631557.1 or WP_048631729.1

50. UDP-N-acetylmuramoyl-L-alanyl-D-glutamyl-meso-2,6-diaminopimeloyl-D-alanyl-D-alanine synthetase, EC 6.3.2.10
   D-Alanyl-D-alanine + ATP + UDP-N-acetylmuramoyl-L-alanyl-D-gamma-glutamyl-meso-2,6-diaminopimelate → ADP + H+ + Phosphate + UDP-N-acetylmuramoyl-L-alanyl-D-glutamyl-meso-2,6-diaminopimeloyl-D-alanyl-D-alanine  (cytosol)
   Genes: WP_048631734.1

51. Phospho-N-acetylmuramoyl-pentapeptide-transferase (meso-2,6-diaminopimelate), EC 2.7.8.13
   Undecaprenyl phosphate + UDP-N-acetylmuramoyl-L-alanyl-D-glutamyl-meso-2,6-diaminopimeloyl-D-alanyl-D-alanine → Undecaprenyl-diphospho-N-acetylmuramoyl-L-alanyl-D-glutamyl-meso-2,6-diaminopimeloyl-D-alanyl-D-alanine + UMP  (cytosol)
   Genes: WP_048631733.1

52. UDP-N-acetylglucosamine-N-acetylmuramyl-(pentapeptide)pyrophosphoryl-undecaprenol N-acetylglucosamine transferase, EC 2.4.1.227
   UDP-N-acetyl-D-glucosamine + Undecaprenyl-diphospho-N-acetylmuramoyl-L-alanyl-D-glutamyl-meso-2,6-diaminopimeloyl-D-alanyl-D-alanine → H+ + Undecaprenyl-diphospho-N-acetylmuramoyl-(N-acetylglucosamine)-L-ala-D-glu-meso-2,6-diaminopimeloyl-D-ala-D-ala + UDP  (cytosol)
   Genes: WP_048631730.1

53. PBP substrate translocator
   Undecaprenyl-diphospho-N-acetylmuramoyl-(N-acetylglucosamine)-L-ala-D-glu-meso-2,6-diaminopimeloyl-D-ala-D-ala [cytosol] ⇌ Undecaprenyl-diphospho-N-acetylmuramoyl-(N-acetylglucosamine)-L-ala-D-glu-meso-2,6-diaminopimeloyl-D-ala-D-ala [extracellular space]
   Genes: WP_048631105.1

54. Ethanolamine ammonia-lyase, EC 4.3.1.7
   Ethanolamine → Acetaldehyde + Ammonium  (cytosol)
   Genes: WP_048631134.1 and WP_048631135.1

55. Fatty-acid-CoA ligase (decanoate transport via vectoral Co-A coupling)
   ATP [cytosol] + CoA [cytosol] + Decanoate (n-C10:0) [periplasm] + H+ [periplasm] → AMP [cytosol] + Decanoyl-CoA (n-C10:0CoA) [cytosol] + H+ [cytosol] + Diphosphate [cytosol]
   Genes: WP_048630409.1 or WP_048630839.1 or WP_048632242.1 or WP_048633448.1 or WP_048633630.1 or WP_048633733.1 or WP_083443084.1

56. Fatty-acid-CoA thioesterase (decanoate), EC 3.1.2.2
   Decanoyl-CoA (n-C10:0CoA) + H2O → CoA + Decanoate (n-C10:0) + H+  (cytosol)
   Genes: WP_048630518.1

57. Fatty-acid-CoA ligase (dodecanoate transport via vectoral Co-A coupling)
   ATP [cytosol] + CoA [cytosol] + Dodecanoate (n-C12:0) [periplasm] + H+ [periplasm] → AMP [cytosol] + Dodecanoyl-CoA (n-C12:0CoA) [cytosol] + H+ [cytosol] + Diphosphate [cytosol]
   Genes: WP_048630409.1 or WP_048630839.1 or WP_048632242.1 or WP_048633448.1 or WP_048633630.1 or WP_048633733.1 or WP_083443084.1

58. Fatty-acid-CoA thioesterase (dodecanoate), EC 3.1.2.2
   Dodecanoyl-CoA (n-C12:0CoA) + H2O → CoA + Dodecanoate (n-C12:0) + H+  (cytosol)
   Genes: WP_048630518.1

59. Fatty-acid-CoA ligase (tetradecanoate transport via vectoral Co-A coupling)
   ATP [cytosol] + CoA [cytosol] + H+ [periplasm] + Tetradecanoate (n-C14:0) [periplasm] → AMP [cytosol] + H+ [cytosol] + Diphosphate [cytosol] + Tetradecanoyl-CoA (n-C14:0CoA) [cytosol]
   Genes: WP_048630409.1 or WP_048630839.1 or WP_048632242.1 or WP_048633448.1 or WP_048633630.1 or WP_048633733.1 or WP_083443084.1

60. Fatty-acid-CoA thioesterase (tetradecanoate), EC 3.1.2.2
   H2O + Tetradecanoyl-CoA (n-C14:0CoA) → CoA + H+ + Tetradecanoate (n-C14:0)  (cytosol)
   Genes: WP_048630518.1 or WP_048633835.1

61. Fatty-acid-CoA ligase (tetradecenoate transport via vectoral Co-A coupling)
   ATP [cytosol] + CoA [cytosol] + H+ [periplasm] + Tetradecenoate (n-C14:1) [periplasm] → AMP [cytosol] + H+ [cytosol] + Diphosphate [cytosol] + Tetradecenoyl-CoA (n-C14:1CoA) [cytosol]
   Genes: WP_048630839.1 or WP_048632242.1 or WP_048633448.1 or WP_048633630.1 or WP_048633733.1 or WP_083443084.1

62. Fatty-acid-CoA thioesterase (tetradecenoate)
   H2O + Tetradecenoyl-CoA (n-C14:1CoA) → CoA + H+ + Tetradecenoate (n-C14:1)  (cytosol)
   Genes: WP_048630518.1

63. Fatty-acid-CoA ligase (hexadecanoate transport via vectoral Co-A coupling)
   ATP [cytosol] + CoA [cytosol] + H+ [periplasm] + Hexadecanoate (n-C16:0) [periplasm] → AMP [cytosol] + H+ [cytosol] + Palmitoyl-CoA (n-C16:0CoA) [cytosol] + Diphosphate [cytosol]
   Genes: WP_048630409.1 or WP_048630839.1 or WP_048632242.1 or WP_048633448.1 or WP_048633630.1 or WP_048633733.1 or WP_083443084.1

64. Fatty-acid-CoA thioesterase (hexadecanoate), EC 3.1.2.22
   H2O + Palmitoyl-CoA (n-C16:0CoA) → CoA + H+ + Hexadecanoate (n-C16:0)  (cytosol)
   Genes: WP_048630518.1 or WP_048633835.1

65. Fatty-acid-CoA ligase (hexadecenoate transport via vectoral Co-A coupling)
   ATP [cytosol] + CoA [cytosol] + H+ [periplasm] + Hexadecenoate (n-C16:1) [periplasm] → AMP [cytosol] + H+ [cytosol] + Hexadecenoyl-CoA (n-C16:1CoA) [cytosol] + Diphosphate [cytosol]
   Genes: WP_048630839.1 or WP_048632242.1 or WP_048633448.1 or WP_048633630.1 or WP_048633733.1 or WP_083443084.1

66. Fatty-acid-CoA thioesterase (hexadecenoate)
   H2O + Hexadecenoyl-CoA (n-C16:1CoA) → CoA + H+ + Hexadecenoate (n-C16:1)  (cytosol)
   Genes: WP_048630518.1

67. Fatty-acid-CoA ligase (octadecanoate transport via vectoral Co-A coupling)
   ATP [cytosol] + CoA [cytosol] + H+ [periplasm] + Octadecanoate (n-C18:0) [periplasm] → AMP [cytosol] + H+ [cytosol] + Diphosphate [cytosol] + Stearoyl-CoA (n-C18:0CoA) [cytosol]
   Genes: WP_048630839.1 or WP_048632242.1 or WP_048633448.1 or WP_048633630.1 or WP_048633733.1 or WP_083443084.1

68. Fatty-acid-CoA thioesterase (octadecanoate), EC 3.1.2.2
   H2O + Stearoyl-CoA (n-C18:0CoA) → CoA + H+ + Octadecanoate (n-C18:0)  (cytosol)
   Genes: WP_048630518.1 or WP_048633835.1

69. Fatty-acid-CoA ligase (octadecenoate transport via vectoral Co-A coupling)
   ATP [cytosol] + CoA [cytosol] + H+ [periplasm] + Octadecenoate (n-C18:1) [periplasm] → AMP [cytosol] + H+ [cytosol] + Octadecenoyl-CoA (n-C18:1CoA) [cytosol] + Diphosphate [cytosol]
   Genes: WP_048630839.1 or WP_048632242.1 or WP_048633448.1 or WP_048633630.1 or WP_048633733.1 or WP_083443084.1

70. Fatty-acid-CoA thioesterase (octadecenoate)
   H2O + Octadecenoyl-CoA (n-C18:1CoA) → CoA + H+ + Octadecenoate (n-C18:1)  (cytosol)
   Genes: WP_048630518.1

71. Fatty-acid-CoA ligase (hexanoate transport via vectoral Co-A coupling)
   ATP [cytosol] + CoA [cytosol] + H+ [periplasm] + Hexanoate (n-C6:0) [periplasm] → AMP [cytosol] + H+ [cytosol] + Hexanoyl-CoA (n-C6:0CoA) [cytosol] + Diphosphate [cytosol]
   Genes: WP_048630409.1 or WP_048630839.1 or WP_048632242.1 or WP_048633448.1 or WP_048633630.1 or WP_048633733.1 or WP_083443084.1

72. Fatty-acid-CoA thioesterase (hexanoate)
   H2O + Hexanoyl-CoA (n-C6:0CoA) → CoA + H+ + Hexanoate (n-C6:0)  (cytosol)
   Genes: WP_048630518.1

73. Fatty-acid-CoA ligase (octanoate transport via vectoral Co-A coupling)
   ATP [cytosol] + CoA [cytosol] + H+ [periplasm] + Octanoate (n-C8:0) [periplasm] → AMP [cytosol] + H+ [cytosol] + Octanoyl-CoA (n-C8:0CoA) [cytosol] + Diphosphate [cytosol]
   Genes: WP_048630409.1 or WP_048630839.1 or WP_048632242.1 or WP_048633448.1 or WP_048633630.1 or WP_048633733.1 or WP_083443084.1

74. Fatty-acid-CoA thioesterase (octanoate)
   H2O + Octanoyl-CoA (n-C8:0CoA) → CoA + H+ + Octanoate (n-C8:0)  (cytosol)
   Genes: WP_048630518.1

75. Glucosamine-1-phosphate N-acetyltransferase, EC 2.3.1.157
   Acetyl-CoA + D-Glucosamine 1-phosphate → N-Acetyl-D-glucosamine 1-phosphate + CoA + H+  (cytosol)
   Genes: WP_048632871.1

76. UDP-N-acetylglucosamine diphosphorylase, EC 2.7.7.23
   N-Acetyl-D-glucosamine 1-phosphate + H+ + UTP → Diphosphate + UDP-N-acetyl-D-glucosamine  (cytosol)
   Genes: WP_048632871.1

77. UDP-N-acetylglucosamine 1-carboxyvinyltransferase, EC 2.5.1.7
   Phosphoenolpyruvate + UDP-N-acetyl-D-glucosamine → Phosphate + UDP-N-acetyl-3-O-(1-carboxyvinyl)-D-glucosamine  (cytosol)
   Genes: WP_048635309.1

78. UDP-N-acetylenolpyruvoylglucosamine reductase, EC 1.3.1.98
   H+ + NADPH + UDP-N-acetyl-3-O-(1-carboxyvinyl)-D-glucosamine → NADP+ + UDP-N-acetylmuramate  (cytosol)
   Genes: WP_048632310.1

79. UDP-N-acetylmuramoyl-L-alanine synthetase, EC 6.3.2.8
   L-Alanine + ATP + UDP-N-acetylmuramate → ADP + H+ + Phosphate + UDP-N-acetylmuramoyl-L-alanine  (cytosol)
   Genes: WP_048631869.1

80. UDP-N-acetylmuramoyl-L-alanyl-D-glutamate synthetase, EC 6.3.2.9
   ATP + D-Glutamate + UDP-N-acetylmuramoyl-L-alanine → ADP + H+ + Phosphate + UDP-N-acetylmuramoyl-L-alanyl-D-glutamate  (cytosol)
   Genes: WP_048631732.1

81. UDP-N-acetylmuramoyl-L-alanyl-D-glutamyl-meso-2,6-diaminopimelate synthetase, EC 6.3.2.13
   Meso-2,6-Diaminoheptanedioate + ATP + UDP-N-acetylmuramoyl-L-alanyl-D-glutamate → ADP + H+ + Phosphate + UDP-N-acetylmuramoyl-L-alanyl-D-gamma-glutamyl-meso-2,6-diaminopimelate  (cytosol)
   Genes: WP_048634010.1 or WP_083443038.1

82. Alpha-D-glucose cytidylyltransferase, EC 2.7.7.33
   CTP + D-Glucose 1-phosphate + H+ ⇌ Diphosphate + CDP-glucose  (cytosol)

83. CDP glucose 4 6 dehydratase, EC 4.2.1.45
   CDP-glucose → H2O + CDP-4-dehydro-6-deoxy-D-glucose  (cytosol)

84. CDP 4 dehydro 6 deoxyglucose reductase
   H+ + NADH + CDP-4-dehydro-6-deoxy-D-glucose → H2O + NAD+ + CDP-4-dehydro-3-6-dideoxy-D-glucose  (cytosol)

85. CDP abequose synthase
   H+ + NADH + CDP-4-dehydro-3-6-dideoxy-D-glucose → NAD+ + CDP-abequose  (cytosol)

86. Abequosyl transferase
   CDP-abequose + Undecaprenyl diphosphate galactose-rhamnose-mannose → CDP + H+ + Undecaprenyl diphosphate galactose-rhamnose-mannose-abequose  (cytosol)

87. O-antigen Acetyl-Transferase
   Acetyl-CoA + Undecaprenyl diphosphate galactose-rhamnose-mannose-abequose → CoA + Undecaprenyl diphosphate galactose-rhamnose-mannose-abequose-acetyl  (cytosol)

88. Glucose-1-phosphate thymidylyltransferase, EC 2.7.7.24
   DTTP + D-Glucose 1-phosphate + H+ → DTDPglucose + Diphosphate  (cytosol)
   Genes: WP_048632434.1

89. DTDPglucose 4,6-dehydratase, EC 4.2.1.46
   DTDPglucose → DTDP-4-dehydro-6-deoxy-D-glucose + H2O  (cytosol)
   Genes: WP_048630664.1 or WP_048630821.1 or WP_048630984.1 or WP_048634441.1

90. DTDP-4-dehydrorhamnose 3,5-epimerase, EC 5.1.3.13
   DTDP-4-dehydro-6-deoxy-D-glucose → DTDP-4-dehydro-6-deoxy-L-mannose  (cytosol)
   Genes: WP_048630088.1

91. DTDP-4-dehydrorhamnose reductase, EC 1.1.1.133
   DTDP-4-dehydro-6-deoxy-L-mannose + H+ + NADPH → DTDP-L-rhamnose + NADP+  (cytosol)
   Genes: WP_083442912.1 or WP_083442920.1

92. Rhamnosyl transferase
   DTDP-L-rhamnose + Undecaprenyl diphosphate galactose → DTDP + H+ + Undecaprenyl diphosphate galactose-rhamnose  (cytosol)

93. Mannosyl transferase
   GDP-D-mannose + Undecaprenyl diphosphate galactose-rhamnose → GDP + H+ + Undecaprenyl diphosphate galactose-rhamnose-mannose  (cytosol)

94. UTP-glucose-1-phosphate uridylyltransferase (irreversible), EC 2.7.7.9
   D-Glucose 1-phosphate + H+ + UTP → Diphosphate + UDPglucose  (cytosol)
   Genes: WP_048632832.1

95. UDPglucose 6-dehydrogenase, EC 1.1.1.22
   H2O + 2 NAD+ + UDPglucose → 3 H+ + 2 NADH + UDP-D-glucuronate  (cytosol)
   Genes: WP_048630985.1 or WP_048632439.1 or WP_053086802.1

96. Glutamine-fructose-6-phosphate transaminase, EC 2.6.1.16
   D-Fructose 6-phosphate + L-Glutamine → D-Glucosamine 6-phosphate + L-Glutamate  (cytosol)
   Genes: WP_048630125.1 or WP_048634002.1 or WP_048635247.1

97. Phosphoglucosamine mutase, EC 5.4.2.10
   D-Glucosamine 1-phosphate ⇌ D-Glucosamine 6-phosphate  (cytosol)

98. Glutamate racemase, EC 5.1.1.3
   D-Glutamate ⇌ L-Glutamate  (cytosol)
   Genes: WP_048634375.1

99. Myo-inositol 1-phosphatase, EC 3.1.3.25
   H2O + 1D-myo-Inositol 1-phosphate → Myo-Inositol + Phosphate  (cytosol)
   Genes: WP_048633848.1 or WP_048635027.1

100. Undecaprenyl-diphosphatase
   H2O + Undecaprenyl diphosphate → H+ + Phosphate + Undecaprenyl phosphate  (cytosol)
   Genes: WP_048631701.1

101. Undecaprenol-phosphate galactosephosphotransferase
   2 H+ + Undecaprenyl phosphate + UDPgalactose → UMP + Undecaprenyl diphosphate galactose  (cytosol)

102. GDP-mannose phyrophosphatase, EC 3.6.1.21
   GDP-D-mannose + H2O → GMP + 2 H+ + D-Mannose 1-phosphate  (cytosol)

103. Mannose-1-phosphate guanylyltransferase (GDP), EC 2.7.7.22
   GDP + H+ + D-Mannose 1-phosphate → GDP-D-mannose + Phosphate  (cytosol)
   Genes: WP_048630322.1

Subsystem: Cell Envelope Biosynthesis